Tetrahydrofolate interconversion in Burkholderia plantarii

Class: One-carbon metabolism. Proteins placed by automatic annotation (unreviewed entries).

Member: glycine hydroxymethyltransferase (EC 2.1.2.1). Genes: glyA (BGL_1c06720, A0A0B6RIN2), glyA (BGL_2c03770, A0A0B6RYL0)
  (6R)-5,10-methylene-5,6,7,8-tetrahydrofolate + glycine + H2O = (6S)-5,6,7,8-tetrahydrofolate + L-serine [RHEA:15481]
Member: methylenetetrahydrofolate reductase (NADH) (EC 1.5.1.54); methylenetetrahydrofolate reductase [NAD(P)H] (EC 1.5.1.20). Genes: BGL_1c01770 (A0A0B6RUI1)
  (6S)-5-methyl-5,6,7,8-tetrahydrofolate + NAD(+) = (6R)-5,10-methylene-5,6,7,8-tetrahydrofolate + NADH + H(+) [RHEA:19821]
Member: methenyltetrahydrofolate cyclohydrolase (EC 3.5.4.9); methylenetetrahydrofolate dehydrogenase (NADP(+)) (EC 1.5.1.5). Genes: folD (BGL_1c26390, A0A0B6RUP3)
  (6R)-5,10-methenyltetrahydrofolate + H2O = (6R)-10-formyltetrahydrofolate + H(+) [RHEA:23700]
  (6R)-5,10-methylene-5,6,7,8-tetrahydrofolate + NADP(+) = (6R)-5,10-methenyltetrahydrofolate + NADPH [RHEA:22812]
